Cysteine biosynthesis in Deinococcus radiodurans R1 ATCC 13939 DSM 20539

Genome GCF_000008565.1 (Deinococcota); 5 of 8 orthologous groups present.

- MET3, Sulfate adenylyltransferase small subunit (COG2046; EC 2.7.7.4): DR_RS13660 (WP_010889276.1, 387 aa)
- CysC, Adenylylsulfate kinase (COG0529; EC 2.7.1.25): DR_RS13650 (WP_027479712.1, 179 aa)
- CysH, Phosphoadenylyl sulfate (PAPS) reductase (COG0175; EC 1.8.4.8): DR_RS13655 (WP_034349823.1, 254 aa)
- CysI, Sulfite reductase beta subunit (hemoprotein) (COG0155; EC 1.8.1.2): DR_RS13645 (WP_027479711.1, 525 aa)
- CysK, Cysteine synthase (COG0031; EC 2.5.1.47): DR_RS04080 (WP_010887435.1, 317 aa)
Not found in this genome: CysN (COG2895), CysJ (COG0369), CysE (COG1045)
